One subsystem of AGORA2 Murdochiella vaginalis DSM 102237, a genome-scale metabolic model of Murdochiella vaginalis DSM 102237, version 2.01: 5 reactions and 4 genes.
Reactions are grouped by the subsystem they have in other AGORA2 strains.

- H2O + O-Phospho-4-hydroxy-L-threonine → 4-Hydroxy-L-threonine + phosphate in the cytoplasm. 4-Hydroxy-L-threonine synthase (EC 4.2.3.1), encoded by BN8034_RS04295.
- Glyceraldehyde 3-phosphate + L-glutamine + D-ribulose 5-phosphate(2-) → L-glutamate + 3 H2O + H+ + phosphate + Pyridoxal 5-phosphate in the cytoplasm. Pyridoxine biosynthesis glutamine amidotransferase (EC 2.4.2.-), encoded by BN8034_RS06375 or BN8034_RS06370.
- ATP + Pyridoxamine → ADP + H+ + Pyridoxamine 5-phosphate in the cytoplasm. Pyridoxamine Kinase (EC 2.7.1.35), encoded by BN8034_RS04215.
- ATP + Pyridoxal → ADP + H+ + Pyridoxal 5-phosphate in the cytoplasm. Pyridoxal Kinase (EC 2.7.1.35), encoded by BN8034_RS04215.
- ATP + Pyridoxine → ADP + H+ + Pyridoxine 5-phosphate in the cytoplasm. Pyridoxine Kinase (EC 2.7.1.35), encoded by BN8034_RS04215.

Subsystem: Vitamin B6 metabolism